beta-Lactam resistance - Gardnerella swidsinskii
KEGG pathway gsw01501
Organism: Gardnerella swidsinskii (Prokaryotes > Bacteria > Actinomycetota > Gardnerella)
The steps and any description are KEGG's general ones. This genome's genes are matched to them by orthology.
Class: Human Diseases > Drug resistance: antimicrobial

Interactions and regulation (reference wiring, genes placed by orthology):
  Key: -> activation, -| inhibition, => induced expression, =| repressed expression, --- binding, -+- dissociation, ..> indirect effect, -/- lost interaction, ... state change.
  beta-Lactam antibiotics -| K9E37_01965 [ftsI]
  beta-Lactam antibiotics -> K9E37_05540 [oppA] group (K9E37_05540 [oppA], K9E37_05545 [oppB], K9E37_05550 [oppC], K9E37_05555 [oppF], K9E37_05255 [oppF]) (indirect effect)

Genes:
  K9E37_05540: ABC transporter substrate-binding protein [K15580]
  K9E37_05545: ABC transporter permease [K15581]
  K9E37_05550: ABC transporter permease [K15582]
  K9E37_05555: ABC transporter ATP-binding protein [K10823]
  K9E37_05255: ABC transporter ATP-binding protein [K10823]
  K9E37_01965: penicillin-binding protein 2 [K03587; EC 3.4.16.4]
